Pathway: Virion - Hepatitis viruses - Cyclopterus lumpus (lumpfish)
KEGG pathway clum03272
Organism: Cyclopterus lumpus (lumpfish) (Eukaryotes > Animals > Fishes > other Teleostei)
Projected from a reference pathway through KEGG orthologs, so not all of it need apply to this organism.
Class: Genetic Information Processing > Information processing in viruses

Genes
117744449: dipeptidyl-peptidase 4 [K01278; EC 3.4.14.5]
fap (117750455): dipeptidyl-peptidase 4 [K01278; EC 3.4.14.5]
egfra (117746810): epidermal growth factor receptor [K04361; EC 2.7.10.1]
117749501: melanoma receptor tyrosine-protein kinase-like isoform X1 [K04361; EC 2.7.10.1]
si:dkey-221l4.11 (117725305): claudin-23 [K06087]
117727147: claudin [K06087]
117729712: claudin [K06087]
117729814: claudin [K06087]
117729855: claudin [K06087]
cldn34a (117730016): claudin-34 [K06087]
cldn19 (117731012): claudin-19 [K06087]
117733567: claudin [K06087]
cldnk (117734517): claudin k [K06087]
cldni (117734640): claudin i [K06087]
si:dkey-98f17.3 (117736768): putative claudin-24 [K06087]
cldn5a (117736947): claudin 5a [K06087]
117739460: claudin [K06087]
cldn10a (117740352): claudin-10a [K06087]
cldn5b (117740363): claudin-5b [K06087]
cldn23a (117740509): claudin-23 [K06087]
117741290: claudin [K06087]
117741301: claudin [K06087]
cldnf (117741325): claudin f [K06087]
117741345: claudin [K06087]
117741393: claudin [K06087]
117741394: claudin [K06087]
zgc:110333 (117741511): claudin-8 [K06087]
cldnj (117741556): claudin j [K06087]
117741565: claudin [K06087]
117741697: claudin [K06087]
117741926: claudin [K06087]
117741939: claudin [K06087]
cldn8 (117741999): claudin-8 [K06087]
117742427: claudin [K06087]
117742522: claudin [K06087]
117742523: claudin [K06087]
117742525: claudin [K06087]
117742534: claudin [K06087]
117742558: claudin [K06087]
117742980: claudin [K06087]
117743008: claudin [K06087]
117743009: claudin [K06087]
117743143: claudin [K06087]
117743195: claudin [K06087]
117743223: claudin [K06087]
cldn2 (117743273): claudin-2 [K06087]
si:ch211-181l5.2 (117744932): claudin-10 [K06087]
117744948: claudin [K06087]
cldn12 (117745215): claudin-12 [K06087]
cldn18 (117745983): claudin-18 [K06087]
117746575: claudin [K06087]
117746583: claudin [K06087]
cldn1 (117746638): claudin-1 [K06087]
cldn15la (117746807): claudin 15-like a [K06087]
cldn7a (117747817): claudin-7-A [K06087]
cldn15a (117747858): claudin-15a [K06087]
cldn11b (117749744): claudin-11b [K06087]
117750169: claudin [K06087]
117750486: claudin [K06087]
117750636: claudin [K06087]
cldn10l2 (117750659): claudin [K06087]
cldn11a (117751143): claudin-11a [K06087]
si:ch73-61d6.3 (117729798): occludin [K06088]
oclnb (117736939): occludin b [K06088]
oclna (117740940): occludin [K06088]
ocln1 (117746803): occludin [K06088]
hspg2 (117733367): basement membrane-specific heparan sulfate proteoglycan core protein [K06255]
117726048: CD9 antigen [K06460]
cd9a (117732697): CD9 antigen [K06460]
zgc:65811 (117735213): CD9 antigen [K06460]
cd63 (117732978): CD63 antigen [K06497]
lamp2 (117737080): lysosome-associated membrane glycoprotein 2 isoform X1 [K06528]
lamp1a (117747688): lysosome-associated membrane glycoprotein 1a isoform X1 [K06528]
lamp1b (117750876): lysosome-associated membrane glycoprotein 1b isoform X1 [K06528]
epcam (117744493): epithelial cell adhesion molecule [K06737]
tsg101a (117731771): tumor susceptibility 101a [K12183]
chmp4ba (117730575): charged multivesicular body protein 4b [K12194]
117733280: charged multivesicular body protein 4b-like [K12194]
117729449: vacuolar protein sorting-associated protein 4B-like [K12196]
vps4a (117731723): vacuolar protein sorting-associated protein 4A [K12196]
vps4b (117746092): vacuolar protein sorting-associated protein 4B isoform X1 [K12196]
chmp1a (117732657): charged multivesicular body protein 1a [K12197]
117737915: charged multivesicular body protein 1b-like [K12197]
117742729: charged multivesicular body protein 1b isoform X1 [K12197]
pdcd6ip (117738710): programmed cell death 6-interacting protein isoform X1 [K12200]
ldlrb (117731396): low-density lipoprotein receptor [K12473]
ldlra (117735286): low density lipoprotein receptor a [K12473]
scarb1 (117740643): scavenger receptor class B member 1 isoform X1 [K13885]
slc10a1 (117727544): sodium/bile acid cotransporter [K14341]
117751674: sodium/bile acid cotransporter-like isoform X1 [K14341]
ist1 (117726056): vacuolar protein sorting-associated protein IST1 [K19476]
tgoln2 (117736715): trans-Golgi network integral membrane protein [K27870]
